Organism: Salvia bowleyana
Source: MapMan bin assignment (PLAZA 5.0)

Genes assigned to this bin (2):
- SalBow3G2503
- SalBow5G2511

MapMan bin: Carbohydrate metabolism > mannose metabolism > phosphomannose isomerase (PMI)
Identifier: 3.6.1
Parent bin: Carbohydrate metabolism > mannose metabolism
